RNA processing > pre-mRNA splicing > U2-type-intron-specific major spliceosome > U1 small nuclear ribonucleoprotein particle (snRNP) > accessory protein activities > pre-mRNA-processing protein (PRP40A/B)
Oryza alta, MapMan bin assignment (PLAZA 5.0)

Identifier: 16.2.1.1.5.4
Parent bin: RNA processing > pre-mRNA splicing > U2-type-intron-specific major spliceosome > U1 small nuclear ribonucleoprotein particle (snRNP) > accessory protein activities

Genes assigned to this bin (2):
- GWHGAZTO003215
- GWHGAZTO055591
